# Cell cycle - Caulobacter - Komagataeibacter europaeus
KEGG pathway keu04112
Organism: Komagataeibacter europaeus (Prokaryotes > Bacteria > Alphaproteobacteria > Komagataeibacter)
Derived from the reference map by orthology, which does not show that the pathway is active here.
Only part of this genome's gene assignments is listed here.
Class: Cellular Processes > Cell growth and death

Cell cycle progression of Caulobacter crescentus is implemented by an elaborate transcriptional regulatory network. During the life cycle, Caulobacter divides asymmetrically producing two distinct cell types with specialized development programs. The sessile stalked cell immediately initiates a new round of division cycle, whereas the motile swarmer cell remains in the G1 phase for a defined interval before differentiating into the stalked cell and entering into the S phase. The division process is centered around three master regulator proteins, DnaA, GcrA, and CtrA. DnaA and GcrA together drive the synthesis of proteins needed to complete DNA replication. CtrA controls the transcription of a diverse group of genes, which are required for essential morphological, metabolic, and cell cycle events.

## Interactions and regulation (reference wiring, genes placed by orthology)
  Key: -> activation, -| inhibition, => induced expression, =| repressed expression, --- binding, -+- dissociation, ..> indirect effect, -/- lost interaction, ... state change.
  S101446_00001 [dnaA] => dnaB/S101446_01286 [dnaB]
  S101446_00755 [lon]/S101446_01331 [lon] -| ccrM

## Genes
  S101446_00755: Endopeptidase La [K01338; EC 3.4.21.53]
  S101446_01331: Endopeptidase La [K01338; EC 3.4.21.53]
  clpP (S101446_01333): Endopeptidase Clp [K01358; EC 3.4.21.92]
  S101446_01855: Endopeptidase Clp [K01358; EC 3.4.21.92]
  S101446_00001: Chromosomal replication initiator protein DnaA [K02313]
  dnaB (S101446_00982): DNA helicase [K02314; EC 5.6.2.3]
  S101446_01286: DNA helicase [K02314; EC 5.6.2.3]
  murG (S101446_01204): Undecaprenyldiphospho-muramoylpentapeptide beta-N-acetylglucosaminyltransferase [K02563; EC 2.4.1.227]
  S101446_01203: Putative lipid II flippase FtsW [K03588; EC 2.4.99.28]
  S101446_01209: Cell division protein FtsA [K03590]
  rseP (S101446_02915): regulator of sigma E protease [K11749; EC 3.4.24.-]
  ccrM (S101446_01486): Site-specific DNA-methyltransferase (adenine-specific) [K13581; EC 2.1.1.72]
